Pathway: Galactose metabolism - Solanum pennellii
KEGG pathway spen00052
Organism: Solanum pennellii (Eukaryotes > Plants > Eudicots > Nightshade family)
The steps and any description are KEGG's general ones. This genome's genes are matched to them by orthology.
Class: Metabolism > Carbohydrate metabolism

Galactose degradation, Leloir pathway, galactose => alpha-D-glucose-1P (module M00632, partly present)
1) D-Galactose <=> alpha-D-Galactose (R10619, EC 5.1.3.3). Catalysed by aldose 1-epimerase: 107008723, 107008724, 107008725, 107008977, 107009249, 107012201, 107012293, 107027100.
2) alpha-D-Galactose => alpha-D-Galactose 1-phosphate. Reaction R01092. No gene is listed for this step.
3) alpha-D-Galactose 1-phosphate + UDP-glucose <=> UDP-alpha-D-galactose + D-Glucose 1-phosphate. UDP-glucose + alpha-D-Galactose 1-phosphate <=> D-Glucose 1-phosphate + UDP-alpha-D-galactose (R00955, EC 2.7.7.12). Catalysed by UDPglucose--hexose-1-phosphate uridylyltransferase: 107032708.
4) UDP-alpha-D-galactose <=> UDP-glucose. UDP-glucose <=> UDP-alpha-D-galactose (R00291, EC 5.1.3.2). Catalysed by UDP-glucose 4-epimerase: 107007715, 107026861, 107028348.

Further reactions
* D-Tagatose 6-phosphate <=> D-Tagatose 1,6-bisphosphate. D-Tagatose 6-phosphate + ATP <=> D-Tagatose 1,6-bisphosphate + ADP (R03236, EC 2.7.1.11). Catalysed by 6-phosphofructokinase 1: 107003204, 107007106, 107014614, 107015665, 107017008, 107018224, 107024204, 107027909.
* D-Tagatose 6-phosphate <=> D-Tagatose 1,6-bisphosphate. CTP + D-Tagatose 6-phosphate <=> CDP + D-Tagatose 1,6-bisphosphate (R03237, EC 2.7.1.11). Catalysed by 6-phosphofructokinase 1: 107003204, 107007106, 107014614, 107015665, 107017008, 107018224, 107024204, 107027909.
* D-Tagatose 6-phosphate <=> D-Tagatose 1,6-bisphosphate. UTP + D-Tagatose 6-phosphate <=> UDP + D-Tagatose 1,6-bisphosphate (R03238, EC 2.7.1.11). Catalysed by 6-phosphofructokinase 1: 107003204, 107007106, 107014614, 107015665, 107017008, 107018224, 107024204, 107027909.
* D-Tagatose 6-phosphate <=> D-Tagatose 1,6-bisphosphate. ITP + D-Tagatose 6-phosphate <=> IDP + D-Tagatose 1,6-bisphosphate (R03239, EC 2.7.1.11). Catalysed by 6-phosphofructokinase 1: 107003204, 107007106, 107014614, 107015665, 107017008, 107018224, 107024204, 107027909.
* alpha-D-Galactose 1-phosphate <=> UDP-alpha-D-galactose. UTP + alpha-D-Galactose 1-phosphate <=> Diphosphate + UDP-alpha-D-galactose (R00502, EC 2.7.7.64). Catalysed by UDP-sugar pyrophosphorylase: 107018439.
* Lactose => alpha-D-Glucose + D-Galactose. Lactose + H2O <=> alpha-D-Glucose + D-Galactose (R01678, EC 3.2.1.23). Catalysed by beta-galactosidase: 107028581; beta-galactosidase: 107023295.
* alpha-D-Glucose <=> alpha-D-Glucose 6-phosphate. ATP + alpha-D-Glucose <=> ADP + alpha-D-Glucose 6-phosphate (R01786, EC 2.7.1.1). Catalysed by hexokinase: 107003275, 107007676, 107009599, 107014676, 107018433, 107021200.
* Galactan => D-Galactose. Galactan + H2O <=> D-Galactose + Galactan (R01105, EC 3.2.1.23). Catalysed by beta-galactosidase: 107028581.
* UDP-alpha-D-galactose => alpha-D-Galactosyl-(1->3)-1D-myo-inositol. UDP-alpha-D-galactose + myo-Inositol <=> UDP + alpha-D-Galactosyl-(1->3)-1D-myo-inositol (R01192, EC 2.4.1.123). Catalysed by inositol 3-alpha-galactosyltransferase: 107009709, 107010377, 107010691, 107015344.
* alpha-D-Galactosyl-(1->3)-1D-myo-inositol <=> D-Galactose + myo-Inositol. alpha-D-Galactosyl-(1->3)-1D-myo-inositol + H2O <=> myo-Inositol + D-Galactose (R01194, EC 3.2.1.22). Catalysed by alpha-galactosidase: 107012552, 107015933, 107021283.
* Sucrose + alpha-D-Galactosyl-(1->3)-1D-myo-inositol => Raffinose. alpha-D-Galactosyl-(1->3)-1D-myo-inositol + Sucrose <=> myo-Inositol + Raffinose (R02411, EC 2.4.1.82). Catalysed by raffinose synthase: 107011548, 107014142, 107014380, 107025889, 107026434.
* Raffinose => Sucrose. Raffinose + H2O <=> D-Galactose + Sucrose (R01103, EC 3.2.1.22). Catalysed by alpha-galactosidase: 107012552, 107015933, 107021283.
* Sucrose => D-Glucose + D-Fructose. Sucrose + H2O <=> D-Fructose + D-Glucose (R00801, EC 3.2.1.20, 3.2.1.26). Catalysed by alpha-glucosidase: 107009241, 107017896; beta-fructofuranosidase: 107001658, 107001722, 107014529, 107015392, 107023333, 107027292, 107029530, 107029797, 107031998, 107032067, 107032409; beta-fructofuranosidase: 107004475, 107004811, 107005081, 107008289, 107009180, 107009789, 107017758, 107023569.
* Raffinose => Melibiose. Raffinose + H2O <=> Melibiose + D-Fructose (R02410, EC 3.2.1.26). Catalysed by beta-fructofuranosidase: 107001658, 107001722, 107014529, 107015392, 107023333, 107027292, 107029530, 107029797, 107031998, 107032067, 107032409; beta-fructofuranosidase: 107004475, 107004811, 107005081, 107008289, 107009180, 107009789, 107017758, 107023569.
* Melibiose => D-Galactose + D-Glucose. Melibiose + H2O <=> D-Galactose + D-Glucose (R01101, EC 3.2.1.22). Catalysed by alpha-galactosidase: 107012552, 107015933, 107021283.
* Raffinose => Stachyose. alpha-D-Galactosyl-(1->3)-1D-myo-inositol + Raffinose <=> myo-Inositol + Stachyose (R03418, EC 2.4.1.67). Catalysed by stachyose synthetase: 107029126.
* Stachyose => D-Galactose + Raffinose. Stachyose + H2O <=> Raffinose + D-Galactose (R03634, EC 3.2.1.22). Catalysed by alpha-galactosidase: 107012552, 107015933, 107021283.
* Stachyose => D-Gal alpha 1->6D-Gal alpha 1->6D-Glucose. Stachyose + H2O <=> D-Gal alpha 1->6D-Gal alpha 1->6D-Glucose + D-Fructose (R03635, EC 3.2.1.26). Catalysed by beta-fructofuranosidase: 107001658, 107001722, 107014529, 107015392, 107023333, 107027292, 107029530, 107029797, 107031998, 107032067, 107032409; beta-fructofuranosidase: 107004475, 107004811, 107005081, 107008289, 107009180, 107009789, 107017758, 107023569.
* D-Gal alpha 1->6D-Gal alpha 1->6D-Glucose => Melibiose + D-Galactose. D-Gal alpha 1->6D-Gal alpha 1->6D-Glucose + H2O <=> D-Galactose + Melibiose (R05549, EC 3.2.1.22). Catalysed by alpha-galactosidase: 107012552, 107015933, 107021283.
* D-Glucose 1-phosphate <=> UDP-glucose. UTP + D-Glucose 1-phosphate <=> Diphosphate + UDP-glucose (R00289, EC 2.7.7.64, 2.7.7.9). Catalysed by UTP--glucose-1-phosphate uridylyltransferase: 107004775, 107007860, 107018863; UDP-sugar pyrophosphorylase: 107018439.
* D-Glucose 1-phosphate <=> alpha-D-Glucose 6-phosphate (R00959, EC 5.4.2.2). Catalysed by phosphoglucomutase: 107014518, 107017833.
* 3-beta-D-Galactosyl-sn-glycerol <=> Glycerol + D-Galactose. 3-beta-D-Galactosyl-sn-glycerol + H2O <=> D-Galactose + Glycerol (R01104, EC 3.2.1.22). Catalysed by alpha-galactosidase: 107012552, 107015933, 107021283.
* Epimelibiose <=> D-Mannose + D-Galactose. Epimelibiose + H2O <=> D-Mannose + D-Galactose (R01329, EC 3.2.1.22). Catalysed by alpha-galactosidase: 107012552, 107015933, 107021283.
* Melibiitol <=> D-Sorbitol + D-Galactose. Melibiitol + H2O <=> D-Sorbitol + D-Galactose (R02926, EC 3.2.1.22). Catalysed by alpha-galactosidase: 107012552, 107015933, 107021283.
